Cell cycle organisation > mitosis and meiosis > meiotic recombination > meiotic crossover > FANCM-MHF DNA remodeling complex > DNA translocase component FANCM
Punica granatum, MapMan bin assignment (PLAZA 5.0)

Identifier: 13.3.5.5.4.1
Parent bin: Cell cycle organisation > mitosis and meiosis > meiotic recombination > meiotic crossover > FANCM-MHF DNA remodeling complex

Genes assigned to this bin (1):
- PGR042G2824
